Coenzyme metabolism > chlorophyll metabolism > chlorophyll biosynthesis > chlorophyll synthase (CHLG)
Hordeum vulgare, MapMan bin assignment (PLAZA 5.0)

Identifier: 7.13.1.5
Parent bin: Coenzyme metabolism > chlorophyll metabolism > chlorophyll biosynthesis

Genes assigned to this bin (1):
- Horvu_MOREX_1H01G379400
